# Biosynthesis of various siderophores - Pseudomonas shahriarae
KEGG pathway pshh00975
Organism: Pseudomonas shahriarae (Prokaryotes > Bacteria > other Gammaproteobacteria > Pseudomonas)
Derived from the reference map by orthology, which does not show that the pathway is active here.
Class: Metabolism > Biosynthesis of other secondary metabolites

Reactions:
* N6-Hydroxy-L-lysine => N6-Acetyl-N6-hydroxy-L-lysine. Acetyl-CoA + N6-Hydroxy-L-lysine <=> CoA + N6-Acetyl-N6-hydroxy-L-lysine (R03168, EC 2.3.1.102). Catalysed by acetyl CoA:N6-hydroxylysine acetyl transferase: HU773_010475.
* Links L-Aspartate 4-semialdehyde and L-2,4-Diaminobutanoate. L-Glutamate + L-Aspartate 4-semialdehyde <=> 2-Oxoglutarate + L-2,4-Diaminobutanoate (R06977, EC 2.6.1.76). Catalysed by diaminobutyrate-2-oxoglutarate transaminase: HU773_010530.
